AGORA2 Delftia acidovorans CCUG 15835: Steroid metabolism
Organism: Delftia acidovorans CCUG 15835
3 reactions and 13 genes.

1. 3alpha,7alpha,24-trihydroxy-5beta-cholestanoyl-CoA oxidoreductase (NAD) (CE5166OR)
   25(S)-trihydroxycoprostanoyl-CoA + NAD+ <=> 3a,7a-Dihydroxy-5b-24-oxocholestanoyl-CoA + H+ + NADH  (cytosol)
   Genes: HMPREF9702_RS18135 or HMPREF9702_RS29410 or WP_016452907.1 or HMPREF9702_RS19350 or HMPREF9702_RS22325 or WP_016451809.1 or WP_016451777.1 or HMPREF9702_RS19090 or HMPREF9702_RS29225

2. cholesterol ester acylhydrolase (CHEAH)
   H2O + cholesterol ester <=> R total 2 position + cholesterol + H+  (cytosol)
   Genes: HMPREF9702_RS13295 or WP_016454704.1 or WP_016451554.1

3. 20Alpha-Hydroxycholesterol, Hydrogen-Donor:Oxygen Oxidoreductase (17-Alpha-Hydroxylating) (HMR_1933), EC 1.14.99.9
   20-hydroxycholesterol + H+ + NADPH + O2 => 17Alpha,20Alpha-Dihydroxycholesterol + H2O + NADP+  (cytosol)
   Genes: WP_012202415.1